Pathway: One carbon pool by folate - Methylacidiphilum infernorum
KEGG pathway min00670
Organism: Methylacidiphilum infernorum (Prokaryotes > Bacteria > Verrucomicrobiota > Methylacidiphilum)
Genes are placed on KEGG's reference pathway by orthology. The organism may not use every step.
Class: Metabolism > Metabolism of cofactors and vitamins

C1-unit interconversion, prokaryotes (module M00140, complete in this genome)
1. Tetrahydrofolate <=> 5,10-Methylenetetrahydrofolate. 5,10-Methylenetetrahydrofolate + Glycine + H2O <=> Tetrahydrofolate + L-Serine (R00945, EC 2.1.2.1). Catalysed by glycine hydroxymethyltransferase: glyA (Minf_1669).
2. 5,10-Methylenetetrahydrofolate <=> 5,10-Methenyltetrahydrofolate. 5,10-Methylenetetrahydrofolate + NADP+ <=> 5,10-Methenyltetrahydrofolate + NADPH (R01220, EC 1.5.1.5). Catalysed by methylenetetrahydrofolate dehydrogenase (NADP+) / methenyltetrahydrofolate cyclohydrolase: folD (Minf_0806).
3. 5,10-Methenyltetrahydrofolate <=> 10-Formyltetrahydrofolate. 5,10-Methenyltetrahydrofolate + H2O <=> 10-Formyltetrahydrofolate + H+ (R01655, EC 3.5.4.9). Catalysed by methylenetetrahydrofolate dehydrogenase (NADP+) / methenyltetrahydrofolate cyclohydrolase: folD.
4. 10-Formyltetrahydrofolate <=> Tetrahydrofolate. Tetrahydrofolate + Formate + ATP <=> ADP + Orthophosphate + 10-Formyltetrahydrofolate (R00943, EC 6.3.4.3). Catalysed by formate--tetrahydrofolate ligase: mIS1 (Minf_0373).

Methionine degradation (module M00035, partly present)
1. L-Methionine => S-Adenosyl-L-methionine. Orthophosphate + Diphosphate + S-Adenosyl-L-methionine <=> ATP + L-Methionine + H2O (R00177, EC 2.5.1.6). Catalysed by S-adenosylmethionine synthetase: metK (Minf_0670).
2. S-Adenosyl-L-methionine => S-Adenosyl-L-homocysteine. Reaction R04858. No gene is listed for this step.
3. S-Adenosyl-L-homocysteine => L-Homocysteine. S-Adenosyl-L-homocysteine + H2O <=> Adenosine + L-Homocysteine (R00192, EC 3.13.2.1). Catalysed by adenosylhomocysteinase: sam1 (Minf_0671).
4. L-Serine + L-Homocysteine => L-Cystathionine. Reaction R01290. No gene is listed for this step.

Further reactions
5-Methyltetrahydrofolate <=> Tetrahydrofolate. 5-Methyltetrahydrofolate + L-Homocysteine <=> Tetrahydrofolate + L-Methionine (R00946, EC 2.1.1.13). Catalysed by methionine synthase / methylenetetrahydrofolate reductase (NADH): metF (Minf_1622).
Tetrahydrofolate <=> 5,10-Methylenetetrahydrofolate. [Protein]-S8-aminomethyldihydrolipoyllysine + Tetrahydrofolate <=> Dihydrolipoylprotein + 5,10-Methylenetetrahydrofolate + Ammonia (R04125, EC 2.1.2.10). Catalysed by glycine cleavage system T protein (aminomethyltransferase): gcvT (Minf_2167).
5,10-Methylenetetrahydrofolate <=> Dihydrofolate. dUMP + 5,10-Methylenetetrahydrofolate <=> Dihydrofolate + dTMP (R02101, EC 2.1.1.45). Catalysed by thymidylate synthase: thyA (Minf_0110).
5,10-Methylenetetrahydrofolate => 5-Methyltetrahydrofolate. 5-Methyltetrahydrofolate + NAD+ <=> 5,10-Methylenetetrahydrofolate + NADH + H+ (R07168, EC 1.5.1.54). Catalysed by methionine synthase / methylenetetrahydrofolate reductase (NADH): metF.
5,10-Methenyltetrahydrofolate => Folinic acid. Folinic acid <=> 5,10-Methenyltetrahydrofolate + H2O (R02300, EC 2.1.2.10). Catalysed by glycine cleavage system T protein (aminomethyltransferase): gcvT.
Folinic acid => 5,10-Methenyltetrahydrofolate. ATP + Folinic acid + H+ <=> ADP + Orthophosphate + 5,10-Methenyltetrahydrofolate (R02301, EC 6.3.3.2). Catalysed by 5-formyltetrahydrofolate cyclo-ligase: Minf_0714.
5,10-Methenyltetrahydrofolate => Tetrahydrofolate. 5'-Phosphoribosylglycinamide + 5,10-Methenyltetrahydrofolate + H2O <=> 5'-Phosphoribosyl-N-formylglycinamide + Tetrahydrofolate (R04326, EC 2.1.2.2). Catalysed by phosphoribosylglycinamide formyltransferase 1: purN (Minf_0795).
10-Formyltetrahydrofolate <=> Tetrahydrofolate. 10-Formyltetrahydrofolate + 5'-Phosphoribosylglycinamide <=> Tetrahydrofolate + 5'-Phosphoribosyl-N-formylglycinamide (R04325, EC 2.1.2.2). Catalysed by phosphoribosylglycinamide formyltransferase 1: purN.
10-Formyltetrahydrofolate <=> Tetrahydrofolate. 10-Formyltetrahydrofolate + 1-(5'-Phosphoribosyl)-5-amino-4-imidazolecarboxamide <=> Tetrahydrofolate + 1-(5'-Phosphoribosyl)-5-formamido-4-imidazolecarboxamide (R04560, EC 2.1.2.3). Catalysed by phosphoribosylaminoimidazolecarboxamide formyltransferase / IMP cyclohydrolase: purH (Minf_1126).

Other genes on the map
gcvP (Minf_2170): Glycine cleavage system protein P (pyridoxal-binding), C-terminal domain [K00281; EC 1.4.4.2]
lpd (Minf_0069): Pyruvate/2-oxoglutarate dehydrogenase complex, dihydrolipoamide dehydrogenase (E3) component [K00382; EC 1.8.1.4]
lpd (Minf_1002): Pyruvate/2-oxoglutarate dehydrogenase complex, dihydrolipoamide dehydrogenase (E3) component or related enzyme [K00382; EC 1.8.1.4]
lpd (Minf_1201): Pyruvate/2-oxoglutarate dehydrogenase complex, dihydrolipoamide dehydrogenase (E3) component or related enzyme [K00382; EC 1.8.1.4]
gcvH (Minf_2168): Glycine cleavage system H protein (lipoate-binding) [K02437]

Modules complete in this genome
C1-unit interconversion, prokaryotes (M00140)
Glycine cleavage system (M00621)
